Organism: Paenibacillus borealis. Proteins placed by automatic annotation (unreviewed entries).

Sub-pathway: 3-deoxy-D-manno-octulosonate from D-ribulose 5-phosphate
Step 2 of 3: 3-deoxy-8-phosphooctulonate synthase (EC 2.5.1.55). Genes: kdsA (PBOR_28930, A0A089MVR7)
  D-arabinose 5-phosphate + phosphoenolpyruvate + H2O = 3-deoxy-alpha-D-manno-2-octulosonate-8-phosphate + phosphate [RHEA:14053]

Pathway: 3-deoxy-D-manno-octulosonate biosynthesis (carbohydrate biosynthesis) in Paenibacillus borealis.
